Pyruvate metabolism in Adlercreutzia equolifaciens ERR2221192
Subsystem of AGORA2 Adlercreutzia equolifaciens ERR2221192, a genome-scale metabolic model of Adlercreutzia equolifaciens ERR2221192, version 2.01. It holds 9 reactions and 16 genes.

1. aldehyde dehydrogenase (aminoacetaldehyde, nad[c]), EC 1.2.1.3
   Aminoacetaldehyde + Water + Nicotinamide adenine dinucleotide <=> Glycine + 2 proton + Nicotinamide adenine dinucleotide - reduced  (cytosol)
   Genes: ERR2221192.contigs.RAST.CDS.233 or ERR2221192.contigs.RAST.CDS.1655

2. Acetyl-CoA:carbon-dioxide ligase (ADP-forming), EC 6.4.1.2
   Acetyl-CoA + Carboxybiotin-carboxyl-carrier protein => Holocarboxylase (biotin covalent bound to Lys residue of apoC) + Malonyl-CoA  (cytosol)
   Genes: unknown gene and ERR2221192.contigs.RAST.CDS.1365

3. acetate kinase, EC 2.7.2.1
   Acetate + ATP <=> Acetyl phosphate + ADP  (cytosol)
   Genes: ERR2221192.contigs.RAST.CDS.2232 or ERR2221192.contigs.RAST.CDS.1493

4. phosphotransacetylase, EC 2.3.1.8
   Acetyl-CoA + hydrogenphosphate <=> Acetyl phosphate + Coenzyme A  (cytosol)
   Genes: ERR2221192.contigs.RAST.CDS.718 or ERR2221192.contigs.RAST.CDS.2235

5. alcohol dehydrogenase (butanol), EC 1.1.1.-
   butanol + Nicotinamide adenine dinucleotide <=> Butanal + proton + Nicotinamide adenine dinucleotide - reduced  (cytosol)
   Genes: (ERR2221192.contigs.RAST.CDS.644 or ERR2221192.contigs.RAST.CDS.659) and unknown gene

6. Malic Enzyme (NADP), EC 1.1.1.40
   L-malate + Nicotinamide adenine dinucleotide phosphate => Carbon dioxide + Nicotinamide adenine dinucleotide phosphate - reduced + Pyruvate  (cytosol)
   Genes: ERR2221192.contigs.RAST.CDS.1945

7. Pyruvate-flavodoxin oxidoreductase (EC 1.2.7.-), EC 1.2.7.1
   Acetyl-CoA + Carbon dioxide + Reduced ferredoxin <=> Coenzyme A + Oxidized ferredoxin + proton + Pyruvate  (cytosol)
   Genes: ERR2221192.contigs.RAST.CDS.1327 or ERR2221192.contigs.RAST.CDS.1330 or ERR2221192.contigs.RAST.CDS.1329 or ERR2221192.contigs.RAST.CDS.1138

8. Hydroxyacylglutathione Hydrolase, EC 3.1.2.6
   Water + (R)-S-lactoylglutathionate(1-) => Reduced glutathione + proton + D-lactate  (cytosol)
   Genes: ERR2221192.contigs.RAST.CDS.1072

9. Lactoylglutathione Lyase, EC 4.4.1.5
   Reduced glutathione + methylglyoxal => (R)-S-lactoylglutathionate(1-)  (cytosol)
   Genes: ERR2221192.contigs.RAST.CDS.1608